Pathway: Peptidoglycan biosynthesis - Sphingomonas daechungensis
KEGG pathway sdh00550
Organism: Sphingomonas daechungensis (Prokaryotes > Bacteria > Alphaproteobacteria > Sphingomonas)
Derived from the reference map by orthology, which does not show that the pathway is active here.
Only part of this genome's gene assignments is listed here.
Class: Metabolism > Glycan biosynthesis and metabolism

[Reactions]
* UDP-N-acetyl-alpha-D-glucosamine => UDP-N-acetyl-3-(1-carboxyvinyl)-D-glucosamine. Phosphoenolpyruvate + UDP-N-acetyl-alpha-D-glucosamine <=> UDP-N-acetyl-3-(1-carboxyvinyl)-D-glucosamine + Orthophosphate (R00660, EC 2.5.1.7). Catalysed by UDP-N-acetylglucosamine 1-carboxyvinyltransferase: murA (H9L15_15495).
* UDP-N-acetylmuramate => UDP-N-acetylmuramoyl-L-alanine. ATP + UDP-N-acetylmuramate + L-Alanine <=> ADP + Orthophosphate + UDP-N-acetylmuramoyl-L-alanine (R03193, EC 6.3.2.8). Catalysed by UDP-N-acetylmuramate--alanine ligase: H9L15_02945.
* UDP-N-acetylmuramoyl-L-alanyl-gamma-D-glutamyl-L-lysine + D-Alanyl-D-alanine => UDPMurNAc(oyl-L-Ala-D-gamma-Glu-L-Lys-D-Ala-D-Ala). ATP + UDP-N-acetylmuramoyl-L-alanyl-gamma-D-glutamyl-L-lysine + D-Alanyl-D-alanine <=> ADP + Orthophosphate + UDPMurNAc(oyl-L-Ala-D-gamma-Glu-L-Lys-D-Ala-D-Ala) (R04573, EC 6.3.2.10). Catalysed by UDP-N-acetylmuramoyl-tripeptide--D-alanyl-D-alanine ligase: H9L15_02970.
* UDPMurNAc(oyl-L-Ala-D-gamma-Glu-L-Lys-D-Ala-D-Ala) + di-trans,poly-cis-Undecaprenyl phosphate => MurAc(oyl-L-Ala-D-gamma-Glu-L-Lys-D-Ala-D-Ala)-diphospho-undecaprenol. UDPMurNAc(oyl-L-Ala-D-gamma-Glu-L-Lys-D-Ala-D-Ala) + di-trans,poly-cis-Undecaprenyl phosphate <=> UMP + MurAc(oyl-L-Ala-D-gamma-Glu-L-Lys-D-Ala-D-Ala)-diphospho-undecaprenol (R05629, EC 2.7.8.13). Catalysed by phospho-N-acetylmuramoyl-pentapeptide-transferase: H9L15_02965.
* UDP-N-acetylmuramoyl-L-alanyl-gamma-D-glutamyl-meso-2,6-diaminopimelate + D-Alanyl-D-alanine => UDP-N-acetylmuramoyl-L-alanyl-D-glutamyl-6-carboxy-L-lysyl-D-alanyl-D-alanine. ATP + UDP-N-acetylmuramoyl-L-alanyl-gamma-D-glutamyl-meso-2,6-diaminopimelate + D-Alanyl-D-alanine <=> ADP + Orthophosphate + UDP-N-acetylmuramoyl-L-alanyl-D-glutamyl-6-carboxy-L-lysyl-D-alanyl-D-alanine (R04617, EC 6.3.2.10). Catalysed by UDP-N-acetylmuramoyl-tripeptide--D-alanyl-D-alanine ligase: H9L15_02970.
* UDP-N-acetylmuramoyl-L-alanyl-D-glutamyl-6-carboxy-L-lysyl-D-alanyl-D-alanine + di-trans,poly-cis-Undecaprenyl phosphate => Undecaprenyl-diphospho-N-acetylmuramoyl-L-alanyl-D-glutamyl-meso-2,6-diaminopimeloyl-D-alanyl-D-alanine. UDP-N-acetylmuramoyl-L-alanyl-D-glutamyl-6-carboxy-L-lysyl-D-alanyl-D-alanine + di-trans,poly-cis-Undecaprenyl phosphate <=> UMP + Undecaprenyl-diphospho-N-acetylmuramoyl-L-alanyl-D-glutamyl-meso-2,6-diaminopimeloyl-D-alanyl-D-alanine (R05630, EC 2.7.8.13). Catalysed by phospho-N-acetylmuramoyl-pentapeptide-transferase: H9L15_02965.
* di-trans,poly-cis-Undecaprenyl diphosphate => di-trans,poly-cis-Undecaprenyl phosphate. di-trans,poly-cis-Undecaprenyl diphosphate + H2O <=> di-trans,poly-cis-Undecaprenyl phosphate + Orthophosphate (R05627, EC 3.6.1.27). Catalysed by undecaprenyl-diphosphatase: H9L15_03760.

[Other genes on the map]
* H9L15_02980: penicillin-binding protein 2 [K03587; EC 3.4.16.4]
* mtgA (H9L15_10270): monofunctional biosynthetic peptidoglycan transglycosylase [K03814; EC 2.4.99.28]
* mrdA (H9L15_09930): penicillin-binding protein 2 [K05515; EC 3.4.16.4]
